One subsystem of AGORA2 Rothia dentocariosa M567, a genome-scale metabolic model of Rothia dentocariosa M567, version 2.01: 3 reactions and 5 genes.

1. 5aizc decarboxylase, EC 4.1.1.21
   5-amino-1-(5-phospho-D-ribosyl)imidazole-4-carboxylate + H+ => 5-amino-1-(5-phospho-D-ribosyl)imidazole + CO2  (cytosol)
   Genes: (HMPREF0734_RS08335 and HMPREF0734_RS08330) or HMPREF0734_RS08335 or HMPREF0734_RS08330

2. 5-Hydroxyisourate amidohydrolase
   5-Hydroxyisourate + H2O <=> 5-Hydroxy-2-oxo-4-ureido-2,5-dihydro-1H-imidazole-5-carboxylate + H+  (cytosol)
   Genes: HMPREF0734_RS01835 or WP_004004724.1

3. Xanthine phosphoribosyltransferase, reversible, EC 2.4.2.22, 2.4.2.8
   Diphosphate + Xanthosine 5-phosphate <=> 5-Phospho-alpha-D-ribose 1-diphosphate + Xanthine  (cytosol)
   Genes: HMPREF0734_RS06635

Genes: HMPREF0734_RS08335, HMPREF0734_RS08330, HMPREF0734_RS01835, WP_004004724.1, HMPREF0734_RS06635

Subsystem: Purine catabolism